Coenzyme metabolism > coenzyme A biosynthesis > phosphopantothenoylcysteine synthetase
Oryza sativa ssp. indica, MapMan bin assignment (PLAZA 5.0)

Identifier: 7.4.3
Parent bin: Coenzyme metabolism > coenzyme A biosynthesis

Genes assigned to this bin (2):
- OsR498G0204165800.01
- OsR498G0815302500.01
